# Quorum sensing - Blattabacterium cuenoti
KEGG pathway blp02024
Organism: Blattabacterium cuenoti (Prokaryotes > Bacteria > Bacteroidota > Blattabacterium)
Projected from a reference pathway through KEGG orthologs, so not all of it need apply to this organism.
Class: Cellular Processes > Cellular community - prokaryotes

## Genes
  trpE (BPAA_223): anthranilate synthase component I [K01657; EC 4.1.3.27]
  trpG (BPAA_222): anthranilate synthase component II [K01658; EC 4.1.3.27]
  ribD (BPAA_491): bifunctional [K11752; EC 3.5.4.26, 1.1.1.193]
  yidC (BPAA_416): inner membrane protein translocase component [K03217]
  secDF (BPAA_539): bifunctional preprotein translocase subunit [K12257]
  secG (BPAA_431): preprotein translocase subunit [K03075]
  secY (BPAA_381): preprotein translocase subunit SecY [K03076]
  yajC (BPAA_438): preprotein translocase, YajC subunit [K03210]
  secA (BPAA_578): preprotein translocase subunit SecA [K03070; EC 7.4.2.8]
  ftsY (BPAA_109): cell division protein FtsY [K03110]
  ffh (BPAA_186): signal recognition particle protein [K03106; EC 3.6.5.4]
